Organism: Brassica napus
Source: MapMan bin assignment (PLAZA 5.0)

Genes assigned to this bin (2):
- A03p49250
- C07p47310

MapMan bin: RNA processing > organelle machinery > RNA modification > C-to-U RNA editing > PPR-type RNA editing factor activities > RNA editing factor (REME2/PGL1)
Identifier: 16.11.3.3.4.24
Parent bin: RNA processing > organelle machinery > RNA modification > C-to-U RNA editing > PPR-type RNA editing factor activities
